# External stimuli response > pathogen > defense mechanisms > WRKY33-dependent plant immunity

Organism: Utricularia gibba
Source: MapMan bin assignment (PLAZA 5.0)

External stimuli response > pathogen > defense mechanisms > WRKY33-dependent plant immunity > WRKY33-activating protein (SIB) (2):
unitig_748.g7224 unitig_26.g9507

Identifier: 26.9.3.3
Parent bin: External stimuli response > pathogen > defense mechanisms
Child terms with annotated genes: External stimuli response > pathogen > defense mechanisms > WRKY33-dependent plant immunity > WRKY33-activating protein (SIB) (2)
